Organism: Candidatus Omnitrophus magneticus. Proteins placed by automatic annotation (unreviewed entries).

Sub-pathway: 7,8-diaminononanoate from 8-amino-7-oxononanoate (SAM route)
Step 1 of 1: adenosylmethionine--8-amino-7-oxononanoate transaminase (EC 2.6.1.62). Genes: bioA (OMAG_001359, A0A0F0CND5)
  (8S)-8-amino-7-oxononanoate + S-adenosyl-L-methionine = S-adenosyl-4-methylsulfanyl-2-oxobutanoate + (7R,8S)-7,8-diammoniononanoate [RHEA:16861]

Sub-pathway: biotin from 7,8-diaminononanoate
Step 1 of 2: dethiobiotin synthase (EC 6.3.3.3). Genes: bioD (OMAG_001360, A0A0F0CN52)
  (7R,8S)-7,8-diammoniononanoate + CO2 + ATP = (4R,5S)-dethiobiotin + ADP + phosphate + 3 H(+) [RHEA:15805]
  (7R,8S)-8-amino-7-(carboxyamino)nonanoate + ATP = (4R,5S)-dethiobiotin + ADP + phosphate + H(+) [RHEA:63684]
Step 2 of 2: biotin synthase (EC 2.8.1.6). Genes: bioB (OMAG_000793, A0A0F0CPS2)
  (4R,5S)-dethiobiotin + (sulfur carrier)-SH + 2 reduced [2Fe-2S]-[ferredoxin] + 2 S-adenosyl-L-methionine = (sulfur carrier)-H + biotin + 2 5'-deoxyadenosine + 2 L-methionine + 2 oxidized [2Fe-2S]-[ferredoxin] [RHEA:22060]

Pathway: biotin biosynthesis (cofactor biosynthesis) in Candidatus Omnitrophus magneticus.
